AMP biosynthesis via de novo pathway in Simplicispira suum

Class: Purine metabolism. Proteins placed by automatic annotation (unreviewed entries).

Sub-pathway: AMP from IMP
Step 1 of 2: adenylosuccinate synthase (EC 6.3.4.4). Genes: purA (C6571_13985, A0A2S0N2V4)
  IMP + L-aspartate + GTP = N(6)-(1,2-dicarboxyethyl)-AMP + GDP + phosphate + 2 H(+) [RHEA:15753]
Step 2 of 2: adenylosuccinate lyase (EC 4.3.2.2). Genes: C6571_08645 (A0A2S0MZM7)
  (2S)-2-[5-amino-1-(5-phospho-beta-D-ribosyl)imidazole-4-carboxamido]succinate = 5-amino-1-(5-phospho-beta-D-ribosyl)imidazole-4-carboxamide + fumarate [RHEA:23920]
  N(6)-(1,2-dicarboxyethyl)-AMP = fumarate + AMP [RHEA:16853]
